MapMan bin: Chromatin organisation > post-translational histone modification > histone acetylation > histone acetyltransferase (HAC/HPCAT)
Species: Fragaria vesca
Database: MapMan bin assignment (PLAZA 5.0)
Identifier: 12.3.1.2
Parent bin: Chromatin organisation > post-translational histone modification > histone acetylation

Genes assigned to this bin (3):
- FvH4_6g00740
- FvH4_6g36320
- FvH4_6g45470
